Quinolate metabolism in Sclerurus mexicanus

Class: Secondary metabolite metabolism. Proteins placed by automatic annotation (unreviewed entries).

Member: aminocarboxymuconate-semialdehyde decarboxylase (EC 4.1.1.45). Genes: Acmsd (SCLMEX_R14288, A0A7K8WS59)
  (2Z,4Z)-2-amino-3-carboxymuconate 6-semialdehyde + H(+) = 2-aminomuconate 6-semialdehyde + CO2 [RHEA:16557]
